One subsystem of AGORA2 Megasphaera micronuciformis F0359, a genome-scale metabolic model of Megasphaera micronuciformis F0359, version 2.01: 12 reactions and 16 genes.
Reactions are grouped by the subsystem they have in other AGORA2 strains.

1. Carbamoyl-Phosphate Synthase (Glutamine-Hydrolysing), EC 6.3.5.5
   2 ATP + L-glutamine + H2O + Bicarbonate → 2 ADP + Carbamoyl phosphate + L-glutamate + 2 H+ + phosphate  (cytoplasm)
   Genes: HMPREF9429_RS01285 and HMPREF9429_RS01280
   Rhea 18636; KEGG R00575; MetaNetX MNXR96485

2. aspartate carbamoyltransferase, EC 2.1.3.2
   L-aspartate + Carbamoyl phosphate → N-Carbamoyl-L-aspartate + H+ + phosphate  (cytoplasm)
   Genes: HMPREF9429_RS01295
   Rhea 20016; KEGG R01397; MetaNetX MNXR96080

3. Dihydroorotase, EC 3.5.2.3
   (S)-dihydroorotate + H2O ⇌ N-Carbamoyl-L-aspartate + H+  (cytoplasm)
   Genes: HMPREF9429_RS01290
   Rhea 24299; KEGG R01993; MetaNetX MNXR97428

4. CTP Synthase (Glutamine), EC 6.3.4.2
   ATP + L-glutamine + H2O + UTP → ADP + CTP + L-glutamate + 2 H+ + phosphate  (cytoplasm)
   Genes: HMPREF9429_RS04265
   Rhea 26429; KEGG R00573; MetaNetX MNXR96945

5. dihydoorotic acid dehydrogenase (quinone8), EC 1.3.5.2
   (S)-dihydroorotate + Ubiquinone-8 → Orotate + Ubiquinol-8  (cytoplasm)
   Genes: HMPREF9429_RS05235 and HMPREF9429_RS05230
   MetaNetX MNXR68704

6. Orotidine-5-phosphate pyrophosphate phosphoribosyltransferase, EC 2.4.2.10
   Orotate + 5-Phospho-alpha-D-ribose 1-diphosphate → Orotidine 5-phosphate + Diphosphate  (cytoplasm)
   Genes: HMPREF9429_RS01310
   MetaNetX MNXR69599

7. Orotidine-5-Phosphate Decarboxylase, EC 4.1.1.23
   H+ + Orotidine 5-phosphate → CO2 + UMP  (cytoplasm)
   Genes: HMPREF9429_RS01315
   Rhea 11599; KEGG R00965; MetaNetX MNXR102190

8. dihydroorotic acid (menaquinone-8), EC 1.3.5.2
   (S)-dihydroorotate + Menaquinone 8 → Menaquinol 8 + Orotate  (cytoplasm)
   Genes: HMPREF9429_RS05235 and HMPREF9429_RS05230
   MetaNetX MNXR26702

9. Uridine Kinase (ATP:Uridine), EC 2.7.1.213, 2.7.1.48
   ATP + Uridine → ADP + H+ + UMP  (cytoplasm)
   Genes: HMPREF9429_RS04170
   KEGG R00964; MetaNetX MNXR105162

10. uridine kinase (GTP:Uridine), EC 2.7.1.48
   GTP + Uridine → GDP + H+ + UMP  (cytoplasm)
   Genes: HMPREF9429_RS04170
   KEGG R00968; MetaNetX MNXR105163

11. uridine kinase (ITP:Uridine), EC 2.7.1.48
   ITP(3-) + Uridine → H+ + IDP(3-) + UMP  (cytoplasm)
   Genes: HMPREF9429_RS04170
   KEGG R00970; MetaNetX MNXR105164

12. yUMP synthetase, EC 4.2.1.70
   alpha-D-Ribose 5-phosphate + uracil ⇌ H2O + Pseudouridine 5-phosphate  (cytoplasm)
   Genes: (HMPREF9429_RS04430 and HMPREF9429_RS04825) or unknown genes and HMPREF9429_RS08605 and HMPREF9429_RS07810 and (HMPREF9429_RS06915 or HMPREF9429_RS04115) and unknown gene)
   MetaNetX MNXR70083

Genes: HMPREF9429_RS01295, HMPREF9429_RS01285, HMPREF9429_RS01280, HMPREF9429_RS04265, HMPREF9429_RS05235, HMPREF9429_RS05230, HMPREF9429_RS01290, HMPREF9429_RS01315, HMPREF9429_RS01310, HMPREF9429_RS04170, HMPREF9429_RS04430, HMPREF9429_RS04825, HMPREF9429_RS08605, HMPREF9429_RS07810, HMPREF9429_RS06915, HMPREF9429_RS04115

Subsystem: Pyrimidine synthesis